Siroheme biosynthesis in Micromonospora radicis

Class: Porphyrin-containing compound metabolism. Proteins placed by automatic annotation (unreviewed entries).

Sub-pathway: sirohydrochlorin from precorrin-2
Step 1 of 1: precorrin-2 dehydrogenase (EC 1.3.1.76). Genes: cobA (D2L64_19480, A0A418MRQ6)
  precorrin-2 + NAD(+) = sirohydrochlorin + NADH + 2 H(+) [RHEA:15613]
